Peptidoglycan recycling in Halomonas campaniensis

Class: Cell wall biogenesis. Proteins placed by automatic annotation (unreviewed entries).

Member: anhydro-N-acetylmuramic acid kinase (EC 2.7.1.170). Genes: anmK (JI62_21970, A0A246RV99), anmK (BDK63_001748, A0A7W5PBE9)
  1,6-anhydro-N-acetyl-beta-muramate + ATP + H2O = N-acetyl-D-muramate 6-phosphate + ADP + H(+) [RHEA:24952]
Member: UDP-N-acetylmuramate L-alanyl-gamma-D-glutamyl-meso-2,6-diaminoheptanedioate ligase (EC 6.3.2.45). Genes: mpl (JI62_09290, A0A246S0G7), mpl (BDK63_003110, A0A7W5K5E2)
  UDP-N-acetyl-alpha-D-muramate + L-alanyl-gamma-D-glutamyl-meso-2,6-diaminopimelate + ATP = UDP-N-acetyl-alpha-D-muramoyl-L-alanyl-gamma-D-glutamyl-meso-2,6-diaminopimelate + ADP + phosphate + H(+) [RHEA:29563]
Other members. Genes: nagZ (JI62_09920, A0A246S0R8), nagZ (BDK63_001915, A0A7W5K325)
